Organism: Dioscorea dumetorum
Source: MapMan bin assignment (PLAZA 5.0)

Genes assigned to this bin (1):
- DDU444G0011

MapMan bin: Vesicle trafficking > post-Golgi trafficking > vesicle tethering > TRAPP-II complex-specific components > plant-specific component TRIPP
Identifier: 22.3.4.6.5
Parent bin: Vesicle trafficking > post-Golgi trafficking > vesicle tethering > TRAPP-II complex-specific components
